NAD(+) biosynthesis in Cutibacterium avidum ATCC 25577

Class: Cofactor biosynthesis. Proteins placed by automatic annotation (unreviewed entries).

Sub-pathway: iminoaspartate from L-aspartate (oxidase route)
Step 1 of 1: L-aspartate oxidase (EC 1.4.3.16). Genes: nadB (HMPREF9153_2013, G4CZZ1)
  L-aspartate + O2 = iminosuccinate + H2O2 [RHEA:25876]

Sub-pathway: nicotinate D-ribonucleotide from nicotinate
Step 1 of 1: nicotinate phosphoribosyltransferase (EC 6.3.4.21). Genes: HMPREF9153_0289 (G4CUT2)
  5-phospho-alpha-D-ribose 1-diphosphate + nicotinate + ATP + H2O = nicotinate beta-D-ribonucleotide + ADP + phosphate + diphosphate [RHEA:36163]

Sub-pathway: nicotinate D-ribonucleotide from quinolinate
Step 1 of 1: nicotinate-nucleotide diphosphorylase (carboxylating) (EC 2.4.2.19). Genes: nadC (HMPREF9153_2014, G4CZZ2)
  nicotinate beta-D-ribonucleotide + CO2 + diphosphate = quinolinate + 5-phospho-alpha-D-ribose 1-diphosphate + 2 H(+) [RHEA:12733]

Sub-pathway: deamido-NAD(+) from nicotinate D-ribonucleotide
Step 1 of 1: nicotinate-nucleotide adenylyltransferase (EC 2.7.7.18). Genes: nadD (HMPREF9153_2089, G4D067)
  nicotinate beta-D-ribonucleotide + ATP + H(+) = deamido-NAD(+) + diphosphate [RHEA:22860]

Sub-pathway: NAD(+) from deamido-NAD(+) (L-Gln route)
Step 1 of 1: NAD(+) synthase (glutamine-hydrolyzing) (EC 6.3.5.1). Genes: nadE (HMPREF9153_0963, G4CWQ6)
  deamido-NAD(+) + L-glutamine + ATP + H2O = L-glutamate + AMP + diphosphate + NAD(+) + H(+) [RHEA:24384]

Not placed at a step:
Other members. Genes: nadA (HMPREF9153_2012, G4CZZ0)
